AGORA2 Clostridiales incertae sedis nov ERR2221283: Exchange/demand reaction
Organism: Clostridiales incertae sedis nov ERR2221283
99 reactions and 99 genes.

reaction | equation | compartment | EC | gene rule | PMID
DM_atp_c_: Demand for ATP, Cytosolic | ATP + Water → ADP + proton + hydrogenphosphate | cytosol | - | - | -
dreplication: DNA replication | → DNA replication | cytosol | - | Clostridiales_incertae_sedis_nov_ERR2221283.RAST.CDS.3656 or Clostridiales_incertae_sedis_nov_ERR2221283.RAST.CDS.3638 or (Clostridiales_incertae_sedis_nov_ERR2221283.RAST.CDS.3109 and Clostridiales_incertae_sedis_nov_ERR2221283.RAST.CDS.495 and (Clostridiales_incertae_sedis_nov_ERR2221283.RAST.CDS.3496 or Clostridiales_incertae_sedis_nov_ERR2221283.RAST.CDS.614) and Clostridiales_incertae_sedis_nov_ERR2221283.RAST.CDS.2730 and (Clostridiales_incertae_sedis_nov_ERR2221283.RAST.CDS.2139 or Clostridiales_incertae_sedis_nov_ERR2221283.RAST.CDS.423 or Clostridiales_incertae_sedis_nov_ERR2221283.RAST.CDS.3134) and Clostridiales_incertae_sedis_nov_ERR2221283.RAST.CDS.3520 and Clostridiales_incertae_sedis_nov_ERR2221283.RAST.CDS.496 and Clostridiales_incertae_sedis_nov_ERR2221283.RAST.CDS.3108 and Clostridiales_incertae_sedis_nov_ERR2221283.RAST.CDS.426 and Clostridiales_incertae_sedis_nov_ERR2221283.RAST.CDS.2900 and Clostridiales_incertae_sedis_nov_ERR2221283.RAST.CDS.3103 and Clostridiales_incertae_sedis_nov_ERR2221283.RAST.CDS.2318 and Clostridiales_incertae_sedis_nov_ERR2221283.RAST.CDS.3104) | -
pbiosynthesis: Protein biosynthesis | → Protein biosynthesis | cytosol | - | Clostridiales_incertae_sedis_nov_ERR2221283.RAST.CDS.222 or (Clostridiales_incertae_sedis_nov_ERR2221283.RAST.CDS.3017 and Clostridiales_incertae_sedis_nov_ERR2221283.RAST.CDS.525 and Clostridiales_incertae_sedis_nov_ERR2221283.RAST.CDS.2091 and Clostridiales_incertae_sedis_nov_ERR2221283.RAST.CDS.536 and Clostridiales_incertae_sedis_nov_ERR2221283.RAST.CDS.2828 and Clostridiales_incertae_sedis_nov_ERR2221283.RAST.CDS.2832 and Clostridiales_incertae_sedis_nov_ERR2221283.RAST.CDS.514 and Clostridiales_incertae_sedis_nov_ERR2221283.RAST.CDS.513 and Clostridiales_incertae_sedis_nov_ERR2221283.RAST.CDS.3572 and Clostridiales_incertae_sedis_nov_ERR2221283.RAST.CDS.534 and Clostridiales_incertae_sedis_nov_ERR2221283.RAST.CDS.540 and Clostridiales_incertae_sedis_nov_ERR2221283.RAST.CDS.2608 and Clostridiales_incertae_sedis_nov_ERR2221283.RAST.CDS.221 and Clostridiales_incertae_sedis_nov_ERR2221283.RAST.CDS.510 and Clostridiales_incertae_sedis_nov_ERR2221283.RAST.CDS.285 and Clostridiales_incertae_sedis_nov_ERR2221283.RAST.CDS.3785 and Clostridiales_incertae_sedis_nov_ERR2221283.RAST.CDS.1944 and Clostridiales_incertae_sedis_nov_ERR2221283.RAST.CDS.537 and Clostridiales_incertae_sedis_nov_ERR2221283.RAST.CDS.1606 and Clostridiales_incertae_sedis_nov_ERR2221283.RAST.CDS.3137 and Clostridiales_incertae_sedis_nov_ERR2221283.RAST.CDS.522 and Clostridiales_incertae_sedis_nov_ERR2221283.RAST.CDS.3415 and Clostridiales_incertae_sedis_nov_ERR2221283.RAST.CDS.3058 and Clostridiales_incertae_sedis_nov_ERR2221283.RAST.CDS.3113 and Clostridiales_incertae_sedis_nov_ERR2221283.RAST.CDS.526 and Clostridiales_incertae_sedis_nov_ERR2221283.RAST.CDS.508 and Clostridiales_incertae_sedis_nov_ERR2221283.RAST.CDS.3905 and Clostridiales_incertae_sedis_nov_ERR2221283.RAST.CDS.229 and Clostridiales_incertae_sedis_nov_ERR2221283.RAST.CDS.527 and Clostridiales_incertae_sedis_nov_ERR2221283.RAST.CDS.512 and Clostridiales_incertae_sedis_nov_ERR2221283.RAST.CDS.521 and Clostridiales_incertae_sedis_nov_ERR2221283.RAST.CDS.3529 and Clostridiales_incertae_sedis_nov_ERR2221283.RAST.CDS.231 and Clostridiales_incertae_sedis_nov_ERR2221283.RAST.CDS.939 and Clostridiales_incertae_sedis_nov_ERR2221283.RAST.CDS.523 and Clostridiales_incertae_sedis_nov_ERR2221283.RAST.CDS.417 and Clostridiales_incertae_sedis_nov_ERR2221283.RAST.CDS.519 and Clostridiales_incertae_sedis_nov_ERR2221283.RAST.CDS.665 and Clostridiales_incertae_sedis_nov_ERR2221283.RAST.CDS.515 and Clostridiales_incertae_sedis_nov_ERR2221283.RAST.CDS.518 and Clostridiales_incertae_sedis_nov_ERR2221283.RAST.CDS.216 and Clostridiales_incertae_sedis_nov_ERR2221283.RAST.CDS.295 and Clostridiales_incertae_sedis_nov_ERR2221283.RAST.CDS.528 and Clostridiales_incertae_sedis_nov_ERR2221283.RAST.CDS.511 and Clostridiales_incertae_sedis_nov_ERR2221283.RAST.CDS.3594 and Clostridiales_incertae_sedis_nov_ERR2221283.RAST.CDS.2090 and Clostridiales_incertae_sedis_nov_ERR2221283.RAST.CDS.3720 and Clostridiales_incertae_sedis_nov_ERR2221283.RAST.CDS.2833 and Clostridiales_incertae_sedis_nov_ERR2221283.RAST.CDS.509 and Clostridiales_incertae_sedis_nov_ERR2221283.RAST.CDS.517 and Clostridiales_incertae_sedis_nov_ERR2221283.RAST.CDS.220 and Clostridiales_incertae_sedis_nov_ERR2221283.RAST.CDS.535 and Clostridiales_incertae_sedis_nov_ERR2221283.RAST.CDS.3100 and Clostridiales_incertae_sedis_nov_ERR2221283.RAST.CDS.3133 and Clostridiales_incertae_sedis_nov_ERR2221283.RAST.CDS.3522 and Clostridiales_incertae_sedis_nov_ERR2221283.RAST.CDS.2008 and Clostridiales_incertae_sedis_nov_ERR2221283.RAST.CDS.3723 and Clostridiales_incertae_sedis_nov_ERR2221283.RAST.CDS.3766 and Clostridiales_incertae_sedis_nov_ERR2221283.RAST.CDS.3802 and Clostridiales_incertae_sedis_nov_ERR2221283.RAST.CDS.3416 and Clostridiales_incertae_sedis_nov_ERR2221283.RAST.CDS.3930 and Clostridiales_incertae_sedis_nov_ERR2221283.RAST.CDS.520 and Clostridiales_incertae_sedis_nov_ERR2221283.RAST.CDS.3135 and Clostridiales_incertae_sedis_nov_ERR2221283.RAST.CDS.3719 and Clostridiales_incertae_sedis_nov_ERR2221283.RAST.CDS.524 and Clostridiales_incertae_sedis_nov_ERR2221283.RAST.CDS.3812 and Clostridiales_incertae_sedis_nov_ERR2221283.RAST.CDS.3649 and Clostridiales_incertae_sedis_nov_ERR2221283.RAST.CDS.3786 and Clostridiales_incertae_sedis_nov_ERR2221283.RAST.CDS.516) or Clostridiales_incertae_sedis_nov_ERR2221283.RAST.CDS.313 or Clostridiales_incertae_sedis_nov_ERR2221283.RAST.CDS.219 | -
rtranscription: RNA transcription | → RNA transcription | cytosol | - | Clostridiales_incertae_sedis_nov_ERR2221283.RAST.CDS.3099 and Clostridiales_incertae_sedis_nov_ERR2221283.RAST.CDS.3641 and Clostridiales_incertae_sedis_nov_ERR2221283.RAST.CDS.425 and (Clostridiales_incertae_sedis_nov_ERR2221283.RAST.CDS.224 or Clostridiales_incertae_sedis_nov_ERR2221283.RAST.CDS.225) and Clostridiales_incertae_sedis_nov_ERR2221283.RAST.CDS.3146 and Clostridiales_incertae_sedis_nov_ERR2221283.RAST.CDS.539 and Clostridiales_incertae_sedis_nov_ERR2221283.RAST.CDS.3145 and Clostridiales_incertae_sedis_nov_ERR2221283.RAST.CDS.3657 and (Clostridiales_incertae_sedis_nov_ERR2221283.RAST.CDS.224 or Clostridiales_incertae_sedis_nov_ERR2221283.RAST.CDS.225) | -
Boundary reactions, extracellular space, both ways: 1,2-Diacyl-sn-glycerol (dioctadecanoyl, n-C18:0); Acetate; Acetoacetate; Acetaldehyde; Adenosylcobalamin; D-Alanyl-D-alanine; L-alanyl-L-aspartate; L-alanyl-L-glutamine; L-alanyl-L-glutamate; L-alanylglycine; L-alanyl-L-histidine; L-alanyl-L-leucine; L-alanyl-L-threonine; Allantoin; L-arginine; Arsenobetaine; (R)-3-hydroxybutyrate; Biotin; Butyrate; calcium(2+); Cob(I)alamin; Cadmium; cellobiose; L-cysteinylglycine; Choline; Chloride; Carbon dioxide; Co2+; chromate; cytosine; Cu2+; Ethanolamine; Ethanol; Fe2+; Fe3+; Folate; Formate; Fumarate; L-glutamine; Glycyl-L-asparagine; Glycyl-L-aspartate; glycine betaine; Glycerol 3-phosphate; Gly-Cys; Glycyl-L-glutamine; Glycyl-L-glutamate; Glycylleucine; Glycyl-L-methionine; Glycylphenylalanine; Glycylproline; Glycyl-L-tyrosine; proton; Water; Hg2+; Hypoxanthine; L-isoleucine; potassium; L-leucine; L-lysine; Maltose; D-Methionine; L-methionine; L-methionyl-L-alanine; L-methionine-R-sulfoxide; L-Methionine Sulfoxide; magnesium; Mn2+; Sodium; Nicotinate; Ammonium; nickel; O2; Ornithine; Lead; L-phenylalanine; Protoheme; hydrogenphosphate; (R)-Pantothenate; Diphosphate; L-proline; Putrescine; Pyridoxal; D-ribose; Riboflavin; sulfate; Spermidine; Succinate; Thiamin; L-threonine; L-tryptophan; uracil; L-valine; Zinc.
Boundary reactions, cytosol, both ways: Produced biomass; Peptidoglycan polymer (n-1 subunits).